Aory_draft (panAsp-GEM): Transport, plasma membrane (Nucleotides)
Organism: Aspergillus oryzae
5 reactions and 2 genes.

1. Uracil permease (r2083)
   uracil [extracellular space] => uracil [cytosol]
   Genes: AO090020000403

2. Uracil permease (r2084)
   uracil [extracellular space] => uracil [cytosol]
   Genes: AO090020000403

3. Purine-cytosine permease (r2085)
   cytosine [extracellular space] => cytosine [cytosol]
   Genes: AO090023000590

4. Purine-cytosine permease (r2086)
   adenine [extracellular space] => adenine [cytosol]
   Genes: AO090023000590

5. Purine-cytosine permease (r2087)
   guanine [extracellular space] => guanine [cytosol]
   Genes: AO090023000590

Genes: AO090020000403, AO090023000590